Streptomycin biosynthesis - Moritella sp. 36
KEGG pathway moq00521
Organism: Moritella sp. 36 (Prokaryotes > Bacteria > other Gammaproteobacteria > Moritella)
The steps and any description are KEGG's general ones. This genome's genes are matched to them by orthology.
Class: Metabolism > Biosynthesis of other secondary metabolites

Streptomycin is an aminocyclitol-aminoglycoside antibiotic produced by Streptomyces griseus. Streptomycin consists of aminocyclitol (streptidine), 6-deoxyhexose (streptose), and N-methyl-L-glucosamine moieties, which are formed by independent biosynthetic pathways. All of the moieties are derived from D-glucose. The streptidine moiety is synthesized via myo-inositol, which is then oxidized at C-1 and transaminated to give scyllo-inosamine. After phosphorylation, the compound is transamidinated by arginine. The same procedure is repeated at the C-3 position. The streptose moiety is made from D-glucose via a dTDP-glucose pathway. The exact biosynthetic route for the N-methyl-L-glucosamine moiety is unknown, though the biosynthetic gene cluster have been proposed.

dTDP-L-Rha biosynthesis, Glc-1P => dTDP-L-Rha (module M00793, complete in this genome)
1. D-Glucose 1-phosphate => dTDP-glucose. dTTP + D-Glucose 1-phosphate <=> Diphosphate + dTDP-glucose (R02328, EC 2.7.7.24). Catalysed by glucose-1-phosphate thymidylyltransferase: rfbA (HWV03_02995), rfbA (HWV03_08805).
2. dTDP-glucose => dTDP-4-oxo-6-deoxy-D-glucose. dTDP-glucose <=> dTDP-4-oxo-6-deoxy-D-glucose + H2O (R06513, EC 4.2.1.46). Catalysed by dTDP-glucose 4,6-dehydratase: rfbB (HWV03_02990).
3. dTDP-4-oxo-6-deoxy-D-glucose <=> dTDP-4-dehydro-beta-L-rhamnose (R06514, EC 5.1.3.13). Catalysed by dTDP-4-dehydrorhamnose 3,5-epimerase: rfbC (HWV03_03005).
4. dTDP-4-dehydro-beta-L-rhamnose => dTDP-L-rhamnose. dTDP-L-rhamnose + NADP+ <=> dTDP-4-dehydro-beta-L-rhamnose + NADPH + H+ (R02777, EC 1.1.1.133). Catalysed by dTDP-4-dehydrorhamnose reductase: rfbD (HWV03_03000).

Further reactions
D-Glucose 1-phosphate <=> D-Glucose 6-phosphate (R08639, EC 5.4.2.2). Catalysed by phosphoglucomutase: HWV03_11035.
1D-myo-Inositol 3-phosphate => myo-Inositol. 1D-myo-Inositol 3-phosphate + H2O <=> myo-Inositol + Orthophosphate (R01187, EC 3.1.3.25). Catalysed by myo-inositol-1(or 4)-monophosphatase: suhB (HWV03_18730).

Compounds on the reference map, across all species
D-Glucose; D-Glucose 6-phosphate; D-Glucose 1-phosphate; myo-Inositol; Streptomycin; dTDP-4-dehydro-beta-L-rhamnose; 2,4,6/3,5-Pentahydroxycyclohexanone; dTDP-glucose; Streptidine 6-phosphate; Streptomycin 6-phosphate; 1-Amino-1-deoxy-scyllo-inositol; Dihydrostreptomycin 6-phosphate; 1-Amino-1-deoxy-scyllo-inositol 4-phosphate; 1-Guanidino-1-deoxy-scyllo-inositol 4-phosphate; 1D-1-Guanidino-3-amino-1,3-dideoxy-scyllo-inositol; dTDP-L-rhamnose; dTDP-L-dihydrostreptose; 1D-myo-Inositol 3-phosphate; 1-Guanidino-1-deoxy-scyllo-inositol; 1D-1-Guanidino-1-deoxy-3-dehydro-scyllo-inositol; O-(1->4)-alpha-L-Dihydrostreptosyl-streptidine 6-phosphate; NDP-N-methyl-L-glucosamine; N1-Amidinostreptamine 6-phosphate; dTDP-4-oxo-6-deoxy-D-glucose

Modules complete in this genome
dTDP-L-Rha biosynthesis, Glc-1P => dTDP-L-Rha (M00793)

Related pathways
Polyketide sugar unit biosynthesis
